Receptor: K4C7R9
Organism: Solanum lycopersicum

Ligands in cell-cell communication lists:
K4B3P7: listed by PlantPhoneDB; from orthologs
K4B993: listed by PlantPhoneDB; from orthologs